AGORA2 Paeniclostridium sordellii W3025: Cholesterol metabolism
Organism: Paeniclostridium sordellii W3025
4 reactions and 5 genes.
Reactions are grouped by the subsystem they have in other AGORA2 strains.

- Dimethylallyl diphosphate + Isopentenyl diphosphate -> Geranyl diphosphate + Diphosphate in the cytoplasm. Dimethylallyltranstransferase (EC 2.5.1.1), encoded by Paeniclostridium_sordellii_W3025__.RAST.CDS.2439 and unknown genes.
- Geranyl diphosphate + Isopentenyl diphosphate -> Farnesyl diphosphate + Diphosphate in the cytoplasm. Geranyltranstransferase (EC 2.5.1.10), encoded by Paeniclostridium_sordellii_W3025__.RAST.CDS.2439 and unknown genes.
- Farnesyl diphosphate + Isopentenyl diphosphate -> 2-trans,6-trans,10-trans-geranylgeranyl diphosphate(3-) + Diphosphate in the cytoplasm. Farnesyltranstransferase (EC 2.5.1.29), encoded by Paeniclostridium_sordellii_W3025__.RAST.CDS.2746 or Paeniclostridium_sordellii_W3025__.RAST.CDS.2667.
- Farnesyl diphosphate + Isopentenyl diphosphate -> Diphosphate + trans,trans,cis-Geranylgeranyl diphosphate in the cytoplasm. Farnesyltranstransferase (Trans, Trans, Cis-Geranylgeranyl Diphosphate-Generating) (EC 2.5.1.-), encoded by Paeniclostridium_sordellii_W3025__.RAST.CDS.2148 or Paeniclostridium_sordellii_W3025__.RAST.CDS.2580.